# Pyrimidine metabolism - Thermoplasma acidophilum
KEGG pathway tac00240
Organism: Thermoplasma acidophilum (Prokaryotes > Archaea > Thermoplasmatota > Thermoplasma)
The steps and any description are KEGG's general ones. This genome's genes are matched to them by orthology.
Class: Metabolism > Nucleotide metabolism

De novo pyrimidine biosynthesis, glutamine (+ PRPP) => UMP (module M00051, complete in this genome)
(1) L-Glutamine => Carbamoyl phosphate. 2 ATP + L-Glutamine + HCO3- + H2O <=> 2 ADP + Orthophosphate + L-Glutamate + Carbamoyl phosphate (R00575, EC 6.3.5.5). Catalysed by carbamoyl-phosphate synthase large subunit: Ta0791; carbamoyl-phosphate synthase small subunit: Ta0792.
(2) Carbamoyl phosphate => N-Carbamoyl-L-aspartate. Carbamoyl phosphate + L-Aspartate <=> Orthophosphate + N-Carbamoyl-L-aspartate (R01397, EC 2.1.3.2). Catalysed by aspartate carbamoyltransferase catalytic subunit: Ta0575; aspartate carbamoyltransferase regulatory subunit: Ta0574.
(3) N-Carbamoyl-L-aspartate <=> (S)-Dihydroorotate. (S)-Dihydroorotate + H2O <=> N-Carbamoyl-L-aspartate (R01993, EC 3.5.2.3). Catalysed by dihydroorotase: Ta1319.
(4) (S)-Dihydroorotate <=> Orotate. (S)-Dihydroorotate + NAD+ <=> Orotate + H+ + NADH (R01869, EC 1.3.1.14). Catalysed by dihydroorotate dehydrogenase electron transfer subunit: Ta0403; dihydroorotate dehydrogenase (NAD+) catalytic subunit: Ta0404.
(5) Orotate + 5-Phospho-alpha-D-ribose 1-diphosphate <=> Orotidine 5'-phosphate. Orotidine 5'-phosphate + Diphosphate <=> Orotate + 5-Phospho-alpha-D-ribose 1-diphosphate (R01870, EC 2.4.2.10). Catalysed by orotate phosphoribosyltransferase: Ta0056.
(6) Orotidine 5'-phosphate => UMP. Orotidine 5'-phosphate <=> UMP + CO2 (R00965, EC 4.1.1.23). Catalysed by orotidine-5'-phosphate decarboxylase: Ta0073.

Pyrimidine ribonucleotide biosynthesis, UMP => UDP/UTP,CDP/CTP (module M00052, complete in this genome)
(1) UMP <=> UDP. ATP + UMP <=> ADP + UDP (R00158, EC 2.7.4.22). Catalysed by uridylate kinase: Ta0486.
(2) UDP <=> UTP. ATP + UDP <=> ADP + UTP (R00156, EC 2.7.4.6). Catalysed by nucleoside-diphosphate kinase: Ta1113.
(3) UTP => CTP. ATP + UTP + Ammonia <=> ADP + Orthophosphate + CTP (R00571, EC 6.3.4.2). Catalysed by CTP synthase: Ta0044. Alternatively: ATP + UTP + L-Glutamine + H2O <=> ADP + Orthophosphate + CTP + L-Glutamate (R00573, EC 6.3.4.2). Catalysed by CTP synthase: Ta0044.
(4) CTP <=> CDP. ATP + CDP <=> ADP + CTP (R00570, EC 2.7.4.6). Catalysed by nucleoside-diphosphate kinase: Ta1113.

Deoxyribonucleotide biosynthesis, ADP/GDP/CDP/UDP => dATP/dGTP/dCTP/dUTP (module M00053, partly present)
(1) ADP => dADP. dADP + Thioredoxin disulfide + H2O <=> Thioredoxin + ADP (R02017, EC 1.17.4.1). Catalysed by ribonucleoside-diphosphate reductase alpha chain: Ta1475.
(2) dADP => dATP. ATP + dADP <=> ADP + dATP (R01137, EC 2.7.4.6). Catalysed by nucleoside-diphosphate kinase: Ta1113.
(3) New starting compound: GDP => dGDP. dGDP + Thioredoxin disulfide + H2O <=> GDP + Thioredoxin (R02019, EC 1.17.4.1). Catalysed by ribonucleoside-diphosphate reductase alpha chain: Ta1475.
(4) dGDP => dGTP. ATP + dGDP <=> ADP + dGTP (R01857, EC 2.7.4.6). Catalysed by nucleoside-diphosphate kinase: Ta1113.
(5) New starting compound: CDP => dCDP. dCDP + Thioredoxin disulfide + H2O <=> Thioredoxin + CDP (R02024, EC 1.17.4.1). Catalysed by ribonucleoside-diphosphate reductase alpha chain: Ta1475.
(6) dCDP <=> dCTP. ATP + dCDP <=> ADP + dCTP (R02326, EC 2.7.4.6). Catalysed by nucleoside-diphosphate kinase: Ta1113.
(7) New starting compound: UDP => dUDP. dUDP + Thioredoxin disulfide + H2O <=> Thioredoxin + UDP (R02018, EC 1.17.4.1). Catalysed by ribonucleoside-diphosphate reductase alpha chain: Ta1475.
(8) dUDP <=> dUTP. ATP + dUDP <=> ADP + dUTP (R02331, EC 2.7.4.6). Catalysed by nucleoside-diphosphate kinase: Ta1113.

Further reactions
- dTMP => dTDP. ATP + dTMP <=> ADP + dTDP (R02094, EC 2.7.4.9). Catalysed by dTMP kinase: Ta0081.
- dTDP <=> dTTP. ATP + dTDP <=> ADP + dTTP (R02093, EC 2.7.4.6). Catalysed by nucleoside-diphosphate kinase: Ta1113.
- dUMP => dUDP. ATP + dUMP <=> ADP + dUDP (R02098, EC 2.7.4.9). Catalysed by dTMP kinase: Ta0081.
- Deoxyuridine => dUMP. ATP + Deoxyuridine <=> ADP + dUMP (R02099, EC 2.7.1.21). Catalysed by thymidine kinase: Ta1214.
- Thymidine => dTMP. ATP + Thymidine <=> ADP + dTMP (R01567, EC 2.7.1.21). Catalysed by thymidine kinase: Ta1214.
- Cytidine => CMP. ATP + Cytidine <=> ADP + CMP (R00513, EC 2.7.1.213). Catalysed by nucleoside kinase: Ta0880.
- CMP <=> CDP. ATP + CMP <=> ADP + CDP (R00512, EC 2.7.4.25). Catalysed by CMP/dCMP kinase: Ta1245.
- dCMP => dUMP. dCMP + H2O <=> dUMP + Ammonia (R01663, EC 3.5.4.12). Catalysed by dCMP deaminase: Ta0312.
- dCMP <=> dCDP. ATP + dCMP <=> ADP + dCDP (R01665, EC 2.7.4.25). Catalysed by CMP/dCMP kinase: Ta1245.
- 2'-Deoxy-5-hydroxymethylcytidine-5'-diphosphate => 2'-Deoxy-5-hydroxymethylcytidine-5'-triphosphate. 2'-Deoxy-5-hydroxymethylcytidine-5'-diphosphate + ATP <=> 2'-Deoxy-5-hydroxymethylcytidine-5'-triphosphate + ADP (R00139, EC 2.7.4.6). Catalysed by nucleoside-diphosphate kinase: Ta1113.
- dCTP => dUTP. dCTP + H2O <=> dUTP + Ammonia (R02325, EC 3.5.4.13). Catalysed by dCTP deaminase: Ta0598.

Modules complete in this genome
- De novo pyrimidine biosynthesis, glutamine (+ PRPP) => UMP (M00051)
- Pyrimidine ribonucleotide biosynthesis, UMP => UDP/UTP,CDP/CTP (M00052)
